# Aminobenzoate degradation - Halobacillus naozhouensis
KEGG pathway hnz00627
Organism: Halobacillus naozhouensis (Prokaryotes > Bacteria > Bacilli > Halobacillus)
Projected from a reference pathway through KEGG orthologs, so not all of it need apply to this organism.
Class: Metabolism > Xenobiotics biodegradation and metabolism

Reactions:
- Benzoyl phosphate => Benzoate. Benzoyl phosphate + H2O <=> Benzoate + Orthophosphate (R01421, EC 3.6.1.7). Catalysed by acylphosphatase: P9989_11465.
- Crotonoyl-CoA => (S)-3-Hydroxybutanoyl-CoA. (S)-3-Hydroxybutanoyl-CoA <=> Crotonoyl-CoA + H2O (R03026, EC 4.2.1.17). Catalysed by enoyl-CoA hydratase: P9989_18005.
- Benzamide => Benzoate. Benzamide + H2O <=> Benzoate + Ammonia (R05590, EC 3.5.1.4). Catalysed by amidase: P9989_15960.
